Regulon: ORGLA02G0264300 targets (part 3 of 3)
Species: Oryza glaberrima
Database: PlantRegMap

Genes with the motif in their promoter, continued:
ORGLA01G0159500, ORGLA01G0161000, ORGLA01G0161500, ORGLA01G0163700, ORGLA01G0167900, ORGLA01G0170800, ORGLA01G0173200, ORGLA01G0174500, ORGLA01G0174600, ORGLA01G0175200, ORGLA01G0175300, ORGLA01G0176000, ORGLA01G0177300, ORGLA01G0177400, ORGLA01G0179600, ORGLA01G0180500, ORGLA01G0183600, ORGLA01G0186200, ORGLA01G0194500, ORGLA01G0194800, ORGLA01G0200500, ORGLA01G0205200, ORGLA01G0206100, ORGLA01G0206300, ORGLA01G0206400,
ORGLA01G0207700, ORGLA01G0208400, ORGLA01G0209600, ORGLA01G0211500, ORGLA01G0217000, ORGLA01G0219300, ORGLA01G0220400, ORGLA01G0223500, ORGLA01G0226100, ORGLA01G0227700, ORGLA01G0229000, ORGLA01G0229200, ORGLA01G0229500, ORGLA01G0232600, ORGLA01G0234000, ORGLA01G0236300, ORGLA01G0239100, ORGLA01G0240800, ORGLA01G0241000, ORGLA01G0247100, ORGLA01G0247200, ORGLA01G0249700, ORGLA01G0250400, ORGLA01G0252500, ORGLA01G0253900,
ORGLA01G0254200, ORGLA01G0259800, ORGLA01G0268400, ORGLA01G0269800, ORGLA01G0272600, ORGLA01G0276200, ORGLA01G0277400, ORGLA01G0279900, ORGLA01G0283200, ORGLA01G0283700, ORGLA01G0283800, ORGLA01G0284800, ORGLA01G0286800, ORGLA01G0289500, ORGLA01G0295200, ORGLA01G0303900, ORGLA01G0306500, ORGLA01G0307700, ORGLA01G0307800, ORGLA01G0312100, ORGLA01G0321300, ORGLA01G0323500, ORGLA01G0324500, ORGLA01G0327100, ORGLA01G0330000,
ORGLA01G0334800, ORGLA01G0337600, ORGLA01G0337700, ORGLA01G0339100, ORGLA01G0339400, ORGLA01G0341200, ORGLA01G0345200, ORGLA01G0350100, ORGLA01G0356300, ORGLA01G0356900, ORGLA01G0357000, ORGLA01G0359900, ORGLA01G0360900, ORGLA01G0362100, ORGLA01G0363200, ORGLA01G0365500, ORGLA01G0366300, ORGLA01G0366800, ORGLA01G0367900, ORGLA01G0368000, ORGLA01G0368200, ORGLA01G0371500, ORGLA01G0375000, ORGLA01G0377600, ORGLA01G0379000,
ORGLA01G0381800, ORGLA01G0382800, ORGLA01G0383000, ORGLA01G0385100, ORGLA01G0385500, ORGLA01G0385700, ORGLA01G0388300, ORGLA01G0390600, ORGLA01G0392000, ORGLA01G0396300, ORGLA01G0398000, ORGLA01G0406300, ORGLA02G0001000, ORGLA02G0003800, ORGLA02G0003900, ORGLA02G0006300, ORGLA02G0006700, ORGLA02G0010700, ORGLA02G0011000, ORGLA02G0011100, ORGLA02G0011900, ORGLA02G0014100, ORGLA02G0017000, ORGLA02G0018000, ORGLA02G0018600,
ORGLA02G0018800, ORGLA02G0023000, ORGLA02G0023500, ORGLA02G0023700, ORGLA02G0025000, ORGLA02G0026400, ORGLA02G0026900, ORGLA02G0029200, ORGLA02G0034900, ORGLA02G0036300, ORGLA02G0036800, ORGLA02G0041500, ORGLA02G0047200, ORGLA02G0047600, ORGLA02G0049100, ORGLA02G0052700, ORGLA02G0057800, ORGLA02G0059200, ORGLA02G0059900, ORGLA02G0063500, ORGLA02G0065900, ORGLA02G0066000, ORGLA02G0067500, ORGLA02G0069100, ORGLA02G0071400,
ORGLA02G0071600, ORGLA02G0071700, ORGLA02G0072800, ORGLA02G0074400, ORGLA02G0077600, ORGLA02G0078800, ORGLA02G0079600, ORGLA02G0080000, ORGLA02G0080400, ORGLA02G0081900, ORGLA02G0085600, ORGLA02G0085700, ORGLA02G0088000, ORGLA02G0088300, ORGLA02G0090200, ORGLA02G0093500, ORGLA02G0099100, ORGLA02G0099300, ORGLA02G0101000, ORGLA02G0105500, ORGLA02G0106000, ORGLA02G0109500, ORGLA02G0109600, ORGLA02G0110400, ORGLA02G0111200,
ORGLA02G0111600, ORGLA02G0114000, ORGLA02G0114100, ORGLA02G0120000, ORGLA02G0123300, ORGLA02G0124800, ORGLA02G0125800, ORGLA02G0135300, ORGLA02G0136100, ORGLA02G0136200, ORGLA02G0138800, ORGLA02G0140100, ORGLA02G0140400, ORGLA02G0147100, ORGLA02G0148200, ORGLA02G0149800, ORGLA02G0150700, ORGLA02G0150800, ORGLA02G0158900, ORGLA02G0161100, ORGLA02G0163100, ORGLA02G0175700, ORGLA02G0175900, ORGLA02G0176700, ORGLA02G0177600,
ORGLA02G0178900, ORGLA02G0181900, ORGLA02G0183600, ORGLA02G0188300, ORGLA02G0189800, ORGLA02G0194800, ORGLA02G0199400, ORGLA02G0201800, ORGLA02G0206100, ORGLA02G0206900, ORGLA02G0216700, ORGLA02G0216800, ORGLA02G0217900, ORGLA02G0218000, ORGLA02G0219300, ORGLA02G0221500, ORGLA02G0225800, ORGLA02G0226300, ORGLA02G0229100, ORGLA02G0233900, ORGLA02G0234800, ORGLA02G0238000, ORGLA02G0242600, ORGLA02G0246100, ORGLA02G0252400,
ORGLA02G0256300, ORGLA02G0257000, ORGLA02G0258300, ORGLA02G0258600, ORGLA02G0261800, ORGLA02G0261900, ORGLA02G0266400, ORGLA02G0268000, ORGLA02G0268400, ORGLA02G0274700, ORGLA02G0276600, ORGLA02G0276700, ORGLA02G0280900, ORGLA02G0307700, ORGLA02G0310200, ORGLA02G0310900, ORGLA02G0311400, ORGLA02G0311500, ORGLA02G0311900, ORGLA02G0313700, ORGLA02G0321200, ORGLA02G0323600, ORGLA02G0330300, ORGLA02G0333500, ORGLA02G0333800,
ORGLA02G0333900, ORGLA02G0334300, ORGLA02G0335900, ORGLA02G0337600, ORGLA02G0337700, ORGLA02G0338900, ORGLA02G0345000, ORGLA02G0345900, ORGLA02G0347000, ORGLA02G0347800, ORGLA02G0348900, ORGLA02G0352600, ORGLA02G0354700, ORGLA02G0356100, ORGLA02G0360500, ORGLA03G0002400, ORGLA03G0002500, ORGLA03G0004800, ORGLA03G0011500, ORGLA03G0011800, ORGLA03G0013000, ORGLA03G0018800, ORGLA03G0024200, ORGLA03G0031500, ORGLA03G0033500,
ORGLA03G0036300, ORGLA03G0038500, ORGLA03G0038700, ORGLA03G0041700, ORGLA03G0042100, ORGLA03G0042400, ORGLA03G0047400, ORGLA03G0048300, ORGLA03G0048600, ORGLA03G0050600, ORGLA03G0051400, ORGLA03G0053300, ORGLA03G0054200, ORGLA03G0054300, ORGLA03G0054700, ORGLA03G0057900, ORGLA03G0060100, ORGLA03G0063800, ORGLA03G0064000, ORGLA03G0066400, ORGLA03G0070800, ORGLA03G0071500, ORGLA03G0072200, ORGLA03G0072500, ORGLA03G0074400,
ORGLA03G0074800, ORGLA03G0075500, ORGLA03G0076900, ORGLA03G0078200, ORGLA03G0081200, ORGLA03G0082800, ORGLA03G0083000, ORGLA03G0083800, ORGLA03G0087800, ORGLA03G0088300, ORGLA03G0090100, ORGLA03G0094600, ORGLA03G0094700, ORGLA03G0097600, ORGLA03G0097900, ORGLA03G0111100, ORGLA03G0112000, ORGLA03G0116600, ORGLA03G0118900, ORGLA03G0120500, ORGLA03G0122000, ORGLA03G0122200, ORGLA03G0122500, ORGLA03G0128600, ORGLA03G0131200,
ORGLA03G0132200, ORGLA03G0136900, ORGLA03G0140800, ORGLA03G0143900, ORGLA03G0144100, ORGLA03G0150000, ORGLA03G0156100, ORGLA03G0156200, ORGLA03G0158900, ORGLA03G0161500, ORGLA03G0161600, ORGLA03G0162800, ORGLA03G0165200, ORGLA03G0166400, ORGLA03G0166800, ORGLA03G0167000, ORGLA03G0167900, ORGLA03G0169900, ORGLA03G0171400, ORGLA03G0173100, ORGLA03G0174500, ORGLA03G0175400, ORGLA03G0175500, ORGLA03G0180900, ORGLA03G0181000,
ORGLA03G0181700, ORGLA03G0185000, ORGLA03G0185600, ORGLA03G0187900, ORGLA03G0192500, ORGLA03G0193000, ORGLA03G0194500, ORGLA03G0196500, ORGLA03G0201300, ORGLA03G0205600, ORGLA03G0210800, ORGLA03G0211500, ORGLA03G0212300, ORGLA03G0213300, ORGLA03G0215300, ORGLA03G0219300, ORGLA03G0220800, ORGLA03G0223800, ORGLA03G0230700, ORGLA03G0232600, ORGLA03G0238900, ORGLA03G0245800, ORGLA03G0247300, ORGLA03G0252600, ORGLA03G0257200,
ORGLA03G0264600, ORGLA03G0265300, ORGLA03G0266100, ORGLA03G0267900, ORGLA03G0270700, ORGLA03G0271000, ORGLA03G0278300, ORGLA03G0281200, ORGLA03G0285600, ORGLA03G0285700, ORGLA03G0286800, ORGLA03G0288900, ORGLA03G0290800, ORGLA03G0291400, ORGLA03G0302700, ORGLA03G0303900, ORGLA03G0308200, ORGLA03G0308700, ORGLA03G0310000, ORGLA03G0310100, ORGLA03G0313400, ORGLA03G0313800, ORGLA03G0316400, ORGLA03G0323100, ORGLA03G0324800,
ORGLA03G0325400, ORGLA03G0328800, ORGLA03G0329100, ORGLA03G0330900, ORGLA03G0331700, ORGLA03G0332000, ORGLA03G0338100, ORGLA03G0338300, ORGLA03G0343000, ORGLA03G0344500, ORGLA03G0345100, ORGLA03G0346200, ORGLA03G0347100, ORGLA03G0347600, ORGLA03G0347700, ORGLA03G0350700, ORGLA03G0351500, ORGLA03G0360800, ORGLA03G0361100, ORGLA03G0361200, ORGLA03G0362600, ORGLA03G0363100, ORGLA03G0366100, ORGLA03G0367100, ORGLA03G0373100,
ORGLA03G0375200, ORGLA03G0375500, ORGLA03G0381200, ORGLA03G0381300, ORGLA03G0381400, ORGLA03G0383500, ORGLA03G0383800, ORGLA03G0386700, ORGLA03G0387500, ORGLA03G0388600, ORGLA03G0389100, ORGLA03G0392400, ORGLA03G0395500, ORGLA03G0395600, ORGLA03G0399400, ORGLA03G0399600, ORGLA03G0400200, ORGLA03G0405000, ORGLA03G0408500, ORGLA03G0413000, ORGLA03G0414000, ORGLA03G0414200, ORGLA04G0001000, ORGLA04G0002500, ORGLA04G0004000,
ORGLA04G0004500, ORGLA04G0004900, ORGLA04G0006200, ORGLA04G0008800, ORGLA04G0009300, ORGLA04G0010300, ORGLA04G0010500, ORGLA04G0010900, ORGLA04G0013700, ORGLA04G0019900, ORGLA04G0021800, ORGLA04G0024400, ORGLA04G0029600, ORGLA04G0030000, ORGLA04G0031600, ORGLA04G0033100, ORGLA04G0033200, ORGLA04G0035700, ORGLA04G0037500, ORGLA04G0039600, ORGLA04G0039800, ORGLA04G0040100, ORGLA04G0044000, ORGLA04G0053000, ORGLA04G0058100,
ORGLA04G0059300, ORGLA04G0067800, ORGLA04G0068900, ORGLA04G0070700, ORGLA04G0071000, ORGLA04G0073200, ORGLA04G0076200, ORGLA04G0076400, ORGLA04G0079100, ORGLA04G0081600, ORGLA04G0082200, ORGLA04G0083400, ORGLA04G0085800, ORGLA04G0092700, ORGLA04G0097900, ORGLA04G0099900, ORGLA04G0104800, ORGLA04G0105200, ORGLA04G0106900, ORGLA04G0107400, ORGLA04G0107800, ORGLA04G0115800, ORGLA04G0121800, ORGLA04G0122100, ORGLA04G0124900,
ORGLA04G0125000, ORGLA04G0135100, ORGLA04G0137700, ORGLA04G0140800, ORGLA04G0142900, ORGLA04G0145100, ORGLA04G0146400, ORGLA04G0146900, ORGLA04G0148200, ORGLA04G0148600, ORGLA04G0152600, ORGLA04G0158400, ORGLA04G0158500, ORGLA04G0159200, ORGLA04G0161600, ORGLA04G0164000, ORGLA04G0164900, ORGLA04G0169500, ORGLA04G0169900, ORGLA04G0173800, ORGLA04G0175700, ORGLA04G0177300, ORGLA04G0181200, ORGLA04G0181400, ORGLA04G0183200,
ORGLA04G0183300, ORGLA04G0187900, ORGLA04G0189500, ORGLA04G0193400, ORGLA04G0195000, ORGLA04G0195200, ORGLA04G0196100, ORGLA04G0197200, ORGLA04G0199200, ORGLA04G0202000, ORGLA04G0205700, ORGLA04G0206600, ORGLA04G0211800, ORGLA04G0217900, ORGLA04G0222500, ORGLA04G0229000, ORGLA04G0230400, ORGLA04G0236100, ORGLA04G0237200, ORGLA04G0238000, ORGLA04G0240900, ORGLA04G0242900, ORGLA04G0246200, ORGLA04G0246300, ORGLA04G0250300,
ORGLA04G0251900, ORGLA04G0253300, ORGLA04G0255500, ORGLA04G0257700, ORGLA04G0258700, ORGLA04G0260800, ORGLA04G0264400, ORGLA04G0265900, ORGLA04G0276600, ORGLA04G0281900, ORGLA05G0000700, ORGLA05G0001300, ORGLA05G0001900, ORGLA05G0005300, ORGLA05G0005800, ORGLA05G0008200, ORGLA05G0009300, ORGLA05G0010200, ORGLA05G0011800, ORGLA05G0012900, ORGLA05G0016300, ORGLA05G0018100, ORGLA05G0024300, ORGLA05G0024900, ORGLA05G0026400,
ORGLA05G0026800, ORGLA05G0027600, ORGLA05G0029000, ORGLA05G0030500, ORGLA05G0035400, ORGLA05G0035500, ORGLA05G0036800, ORGLA05G0038200, ORGLA05G0043200, ORGLA05G0044000, ORGLA05G0045800, ORGLA05G0051700, ORGLA05G0052300, ORGLA05G0054100, ORGLA05G0057200, ORGLA05G0059700, ORGLA05G0060200, ORGLA05G0060300, ORGLA05G0061800, ORGLA05G0069800, ORGLA05G0070700, ORGLA05G0070900, ORGLA05G0071400, ORGLA05G0073200, ORGLA05G0074200,
ORGLA05G0075000, ORGLA05G0077200, ORGLA05G0081200, ORGLA05G0081600, ORGLA05G0083400, ORGLA05G0083600, ORGLA05G0085600, ORGLA05G0085700, ORGLA05G0092500, ORGLA05G0094400, ORGLA05G0097600, ORGLA05G0097700, ORGLA05G0103300, ORGLA05G0103800, ORGLA05G0104700, ORGLA05G0106300, ORGLA05G0106400, ORGLA05G0106700, ORGLA05G0107500, ORGLA05G0110900, ORGLA05G0114800, ORGLA05G0117400, ORGLA05G0118100, ORGLA05G0120800, ORGLA05G0121400,
ORGLA05G0125400, ORGLA05G0126200, ORGLA05G0126600, ORGLA05G0127100, ORGLA05G0129600, ORGLA05G0135000, ORGLA05G0135800, ORGLA05G0136700, ORGLA05G0140500, ORGLA05G0140900, ORGLA05G0141600, ORGLA05G0146100, ORGLA05G0146500, ORGLA05G0147900, ORGLA05G0149200, ORGLA05G0152100, ORGLA05G0162000, ORGLA05G0167900, ORGLA05G0171700, ORGLA05G0172300, ORGLA05G0178300, ORGLA05G0180900, ORGLA05G0181000, ORGLA05G0181200, ORGLA05G0183800,
ORGLA05G0185300, ORGLA05G0186700, ORGLA05G0189900, ORGLA05G0190000, ORGLA05G0199500, ORGLA05G0200700, ORGLA05G0200900, ORGLA05G0201500, ORGLA05G0210400, ORGLA05G0211000, ORGLA05G0213200, ORGLA05G0214500, ORGLA05G0215600, ORGLA05G0219300, ORGLA05G0221000, ORGLA05G0221700, ORGLA05G0223100, ORGLA05G0223500, ORGLA05G0227000, ORGLA05G0227400, ORGLA05G0228400, ORGLA05G0228600, ORGLA05G0229300, ORGLA05G0231100, ORGLA05G0231500,
ORGLA05G0234500, ORGLA05G0238600, ORGLA05G0238700, ORGLA05G0239300, ORGLA05G0244800, ORGLA05G0245600, ORGLA05G0246600, ORGLA06G0000500, ORGLA06G0001000, ORGLA06G0001300, ORGLA06G0002000, ORGLA06G0004100, ORGLA06G0007200, ORGLA06G0008700, ORGLA06G0012300, ORGLA06G0014500, ORGLA06G0016800, ORGLA06G0024300, ORGLA06G0025400, ORGLA06G0025800, ORGLA06G0026500, ORGLA06G0029800, ORGLA06G0033900, ORGLA06G0034100, ORGLA06G0034500,
ORGLA06G0035600, ORGLA06G0036700, ORGLA06G0036900, ORGLA06G0039400, ORGLA06G0043200, ORGLA06G0043300, ORGLA06G0044200, ORGLA06G0050100, ORGLA06G0050400, ORGLA06G0052600, ORGLA06G0054200, ORGLA06G0055400, ORGLA06G0055800, ORGLA06G0058800, ORGLA06G0062100, ORGLA06G0062600, ORGLA06G0065200, ORGLA06G0067300, ORGLA06G0068800, ORGLA06G0075100, ORGLA06G0079200, ORGLA06G0083000, ORGLA06G0083900, ORGLA06G0087400, ORGLA06G0087600,
ORGLA06G0089800, ORGLA06G0091500, ORGLA06G0096200, ORGLA06G0096800, ORGLA06G0101100, ORGLA06G0105800, ORGLA06G0107700, ORGLA06G0110200, ORGLA06G0110900, ORGLA06G0112900, ORGLA06G0114900, ORGLA06G0117500, ORGLA06G0122100, ORGLA06G0136800, ORGLA06G0142400, ORGLA06G0143200, ORGLA06G0154100, ORGLA06G0156400, ORGLA06G0156600, ORGLA06G0157600, ORGLA06G0162100, ORGLA06G0164300, ORGLA06G0167400, ORGLA06G0170400, ORGLA06G0170600,
ORGLA06G0170900, ORGLA06G0172600, ORGLA06G0175100, ORGLA06G0178400, ORGLA06G0180500, ORGLA06G0181300, ORGLA06G0181900, ORGLA06G0182000, ORGLA06G0192200, ORGLA06G0193000, ORGLA06G0200000, ORGLA06G0201600, ORGLA06G0203300, ORGLA06G0206500, ORGLA06G0211500, ORGLA06G0212200, ORGLA06G0212600, ORGLA06G0216200, ORGLA06G0216500, ORGLA06G0217800, ORGLA06G0222800, ORGLA06G0226700, ORGLA06G0229100, ORGLA06G0231300, ORGLA06G0232900,
ORGLA06G0234900, ORGLA06G0237000, ORGLA06G0239800, ORGLA06G0241600, ORGLA06G0241800, ORGLA06G0243200, ORGLA06G0243300, ORGLA06G0246400, ORGLA06G0246500, ORGLA06G0251700, ORGLA06G0260100, ORGLA06G0262400, ORGLA06G0268300, ORGLA06G0269400, ORGLA06G0283900, ORGLA06G0284500, ORGLA06G0287400, ORGLA06G0288000, ORGLA06G0294400, ORGLA06G0301100, ORGLA06G0301500, ORGLA07G0000300, ORGLA07G0001300, ORGLA07G0005600, ORGLA07G0005800,
ORGLA07G0006400, ORGLA07G0006500, ORGLA07G0007200, ORGLA07G0008600, ORGLA07G0008900, ORGLA07G0010200, ORGLA07G0011100, ORGLA07G0013600, ORGLA07G0015100, ORGLA07G0015200, ORGLA07G0017800, ORGLA07G0019600, ORGLA07G0021500, ORGLA07G0023800, ORGLA07G0024600, ORGLA07G0028000, ORGLA07G0028500, ORGLA07G0029200, ORGLA07G0032400, ORGLA07G0035100, ORGLA07G0037400, ORGLA07G0038300, ORGLA07G0041000, ORGLA07G0041100, ORGLA07G0041600,
ORGLA07G0041900, ORGLA07G0044300, ORGLA07G0046700, ORGLA07G0050000, ORGLA07G0050300, ORGLA07G0051000, ORGLA07G0051300, ORGLA07G0052400, ORGLA07G0053600, ORGLA07G0053700, ORGLA07G0056200, ORGLA07G0060100, ORGLA07G0062000, ORGLA07G0065800, ORGLA07G0066900, ORGLA07G0067100, ORGLA07G0077100, ORGLA07G0083300, ORGLA07G0083500, ORGLA07G0084400, ORGLA07G0084900, ORGLA07G0086100, ORGLA07G0087900, ORGLA07G0091200, ORGLA07G0092900,
ORGLA07G0098100, ORGLA07G0098700, ORGLA07G0099800, ORGLA07G0103000, ORGLA07G0110400, ORGLA07G0110500, ORGLA07G0111800, ORGLA07G0113500, ORGLA07G0113900, ORGLA07G0114300, ORGLA07G0119900, ORGLA07G0123500, ORGLA07G0127200, ORGLA07G0127500, ORGLA07G0127900, ORGLA07G0133700, ORGLA07G0133800, ORGLA07G0136100, ORGLA07G0137000, ORGLA07G0140100, ORGLA07G0144000, ORGLA07G0145300, ORGLA07G0146800, ORGLA07G0148900, ORGLA07G0149400,
ORGLA07G0150200, ORGLA07G0151300, ORGLA07G0154100, ORGLA07G0158200, ORGLA07G0159400, ORGLA07G0160000, ORGLA07G0163000, ORGLA07G0165600, ORGLA07G0166800, ORGLA07G0167000, ORGLA07G0171100, ORGLA07G0171500, ORGLA07G0173200, ORGLA07G0175100, ORGLA07G0175300, ORGLA07G0178200, ORGLA07G0182400, ORGLA07G0182900, ORGLA07G0183500, ORGLA07G0191600, ORGLA07G0192000, ORGLA07G0194200, ORGLA07G0195000, ORGLA07G0196500, ORGLA07G0207100,
ORGLA07G0211500, ORGLA07G0213400, ORGLA07G0214700, ORGLA07G0214900, ORGLA07G0217400, ORGLA07G0218500, ORGLA07G0219300, ORGLA07G0219600, ORGLA07G0223500, ORGLA07G0233400, ORGLA07G0239500, ORGLA07G0245500, ORGLA07G0250700, ORGLA07G0251000, ORGLA07G0255300, ORGLA07G0263900, ORGLA07G0264100, ORGLA07G0267900, ORGLA07G0268600, ORGLA08G0000500, ORGLA08G0003700, ORGLA08G0003800, ORGLA08G0004500, ORGLA08G0008100, ORGLA08G0008500,
ORGLA08G0009300, ORGLA08G0010400, ORGLA08G0014200, ORGLA08G0021200, ORGLA08G0021900, ORGLA08G0024900, ORGLA08G0025800, ORGLA08G0027800, ORGLA08G0030500, ORGLA08G0033800, ORGLA08G0035500, ORGLA08G0038100, ORGLA08G0041900, ORGLA08G0046000, ORGLA08G0046400, ORGLA08G0048300, ORGLA08G0048700, ORGLA08G0049100, ORGLA08G0052100, ORGLA08G0052200, ORGLA08G0052500, ORGLA08G0054300, ORGLA08G0055400, ORGLA08G0055800, ORGLA08G0060500,
ORGLA08G0065200, ORGLA08G0065300, ORGLA08G0066800, ORGLA08G0067600, ORGLA08G0069000, ORGLA08G0072400, ORGLA08G0075800, ORGLA08G0078700, ORGLA08G0081300, ORGLA08G0083000, ORGLA08G0085100, ORGLA08G0085200, ORGLA08G0088800, ORGLA08G0094000, ORGLA08G0100400, ORGLA08G0103000, ORGLA08G0103600, ORGLA08G0110000, ORGLA08G0112000, ORGLA08G0114000, ORGLA08G0115700, ORGLA08G0118000, ORGLA08G0125800, ORGLA08G0127800, ORGLA08G0137800,
ORGLA08G0142000, ORGLA08G0142800, ORGLA08G0145200, ORGLA08G0147800, ORGLA08G0150900, ORGLA08G0151600, ORGLA08G0152600, ORGLA08G0153500, ORGLA08G0154100, ORGLA08G0162900, ORGLA08G0167000, ORGLA08G0168200, ORGLA08G0171000, ORGLA08G0171200, ORGLA08G0172000, ORGLA08G0172400, ORGLA08G0172800, ORGLA08G0174200, ORGLA08G0176900, ORGLA08G0178400, ORGLA08G0179500, ORGLA08G0181000, ORGLA08G0181800, ORGLA08G0183000, ORGLA08G0188300,
ORGLA08G0189100, ORGLA08G0189200, ORGLA08G0189300, ORGLA08G0189600, ORGLA08G0191400, ORGLA08G0193600, ORGLA08G0195600, ORGLA08G0196100, ORGLA08G0200500, ORGLA08G0205900, ORGLA08G0207000, ORGLA08G0218000, ORGLA08G0220400, ORGLA08G0226000, ORGLA08G0226900, ORGLA08G0227100, ORGLA08G0235000, ORGLA08G0236200, ORGLA09G0000200, ORGLA09G0004200, ORGLA09G0004500, ORGLA09G0007700, ORGLA09G0012600, ORGLA09G0013800, ORGLA09G0013900,
ORGLA09G0014000, ORGLA09G0015900, ORGLA09G0017500, ORGLA09G0019600, ORGLA09G0023300, ORGLA09G0026100, ORGLA09G0027500, ORGLA09G0029100, ORGLA09G0031000, ORGLA09G0043000, ORGLA09G0043700, ORGLA09G0046700, ORGLA09G0047600, ORGLA09G0047900, ORGLA09G0048600, ORGLA09G0048700, ORGLA09G0052600, ORGLA09G0054600, ORGLA09G0057300, ORGLA09G0059300, ORGLA09G0062900, ORGLA09G0069000, ORGLA09G0074500, ORGLA09G0076500, ORGLA09G0077000,
ORGLA09G0078200, ORGLA09G0078600, ORGLA09G0087700, ORGLA09G0089100, ORGLA09G0094100, ORGLA09G0100200, ORGLA09G0108500, ORGLA09G0108600, ORGLA09G0109200, ORGLA09G0111300, ORGLA09G0115500, ORGLA09G0116300, ORGLA09G0117900, ORGLA09G0118100, ORGLA09G0123300, ORGLA09G0129200, ORGLA09G0130200, ORGLA09G0131600, ORGLA09G0132900, ORGLA09G0135800, ORGLA09G0137300, ORGLA09G0138900, ORGLA09G0139800, ORGLA09G0139900, ORGLA09G0143100,
ORGLA09G0148200, ORGLA09G0148600, ORGLA09G0151300, ORGLA09G0153900, ORGLA09G0154900, ORGLA09G0157500, ORGLA09G0160900, ORGLA09G0166700, ORGLA09G0167800, ORGLA09G0172000, ORGLA09G0172900, ORGLA09G0175100, ORGLA09G0181700, ORGLA09G0182000, ORGLA09G0182300, ORGLA09G0183400, ORGLA10G0000300, ORGLA10G0002200, ORGLA10G0004400, ORGLA10G0005200, ORGLA10G0006400, ORGLA10G0008100, ORGLA10G0008800, ORGLA10G0009300, ORGLA10G0012100,
ORGLA10G0013400, ORGLA10G0015400, ORGLA10G0016800, ORGLA10G0017700, ORGLA10G0020300, ORGLA10G0020900, ORGLA10G0021000, ORGLA10G0023500, ORGLA10G0025000, ORGLA10G0029000, ORGLA10G0031800, ORGLA10G0032400, ORGLA10G0034900, ORGLA10G0037600, ORGLA10G0040100, ORGLA10G0041600, ORGLA10G0043200, ORGLA10G0047800, ORGLA10G0052400, ORGLA10G0053000, ORGLA10G0054400, ORGLA10G0059400, ORGLA10G0061900, ORGLA10G0070700, ORGLA10G0071800,
ORGLA10G0072200, ORGLA10G0074000, ORGLA10G0075800, ORGLA10G0077300, ORGLA10G0078200, ORGLA10G0079300, ORGLA10G0081000, ORGLA10G0082100, ORGLA10G0085300, ORGLA10G0092000, ORGLA10G0092700, ORGLA10G0097200, ORGLA10G0098800, ORGLA10G0100200, ORGLA10G0100900, ORGLA10G0102100, ORGLA10G0102500, ORGLA10G0102900, ORGLA10G0103800, ORGLA10G0108100, ORGLA10G0109400, ORGLA10G0110800, ORGLA10G0112800, ORGLA10G0115100, ORGLA10G0115400,
ORGLA10G0115500, ORGLA10G0119000, ORGLA10G0120800, ORGLA10G0122200, ORGLA10G0123400, ORGLA10G0127100, ORGLA10G0127800, ORGLA10G0128100, ORGLA10G0130200, ORGLA10G0134500, ORGLA10G0137300, ORGLA10G0138500, ORGLA10G0141200, ORGLA10G0142900, ORGLA10G0151100, ORGLA10G0153900, ORGLA10G0158300, ORGLA10G0159300, ORGLA10G0163700, ORGLA10G0165400, ORGLA10G0165700, ORGLA10G0167400, ORGLA11G0000700, ORGLA11G0001500, ORGLA11G0002000,
ORGLA11G0002100, ORGLA11G0002400, ORGLA11G0010400, ORGLA11G0011000, ORGLA11G0013400, ORGLA11G0014400, ORGLA11G0016700, ORGLA11G0028400, ORGLA11G0029800, ORGLA11G0033000, ORGLA11G0034500, ORGLA11G0038700, ORGLA11G0040800, ORGLA11G0041400, ORGLA11G0042000, ORGLA11G0043200, ORGLA11G0043400, ORGLA11G0046100, ORGLA11G0052000, ORGLA11G0055900, ORGLA11G0060400, ORGLA11G0060600, ORGLA11G0063300, ORGLA11G0063700, ORGLA11G0072600,
ORGLA11G0073900, ORGLA11G0076100, ORGLA11G0076800, ORGLA11G0078800, ORGLA11G0080800, ORGLA11G0081500, ORGLA11G0083100, ORGLA11G0083600, ORGLA11G0084300, ORGLA11G0087900, ORGLA11G0089500, ORGLA11G0092400, ORGLA11G0096000, ORGLA11G0098600, ORGLA11G0100500, ORGLA11G0102100, ORGLA11G0103300, ORGLA11G0105100, ORGLA11G0109000, ORGLA11G0113500, ORGLA11G0120000, ORGLA11G0122400, ORGLA11G0124700, ORGLA11G0126500, ORGLA11G0127300,
ORGLA11G0128400, ORGLA11G0129200, ORGLA11G0129900, ORGLA11G0131400, ORGLA11G0135000, ORGLA11G0138800, ORGLA11G0141200, ORGLA11G0142300, ORGLA11G0145300, ORGLA11G0148800, ORGLA11G0156100, ORGLA11G0162900, ORGLA11G0166000, ORGLA11G0167400, ORGLA11G0171700, ORGLA11G0172200, ORGLA11G0172300, ORGLA11G0180400, ORGLA11G0185100, ORGLA11G0186800, ORGLA11G0191300, ORGLA11G0191600, ORGLA11G0195400, ORGLA11G0196400, ORGLA11G0197100,
ORGLA11G0200300, ORGLA11G0204600, ORGLA11G0208500, ORGLA11G0208600, ORGLA11G0212500, ORGLA11G0212900, ORGLA11G0214600, ORGLA11G0221100, ORGLA11G0221500, ORGLA12G0000100, ORGLA12G0002900, ORGLA12G0004600, ORGLA12G0005200, ORGLA12G0010400, ORGLA12G0011200, ORGLA12G0012000, ORGLA12G0012800, ORGLA12G0024400, ORGLA12G0024600, ORGLA12G0025400, ORGLA12G0026000, ORGLA12G0028600, ORGLA12G0029900, ORGLA12G0034600, ORGLA12G0035400,
ORGLA12G0035700, ORGLA12G0038200, ORGLA12G0042600, ORGLA12G0045100, ORGLA12G0047400, ORGLA12G0051100, ORGLA12G0051500, ORGLA12G0052100, ORGLA12G0058500, ORGLA12G0058600, ORGLA12G0059100, ORGLA12G0060600, ORGLA12G0061800, ORGLA12G0063300, ORGLA12G0064600, ORGLA12G0068400, ORGLA12G0073300, ORGLA12G0077500, ORGLA12G0080300, ORGLA12G0080400, ORGLA12G0082700, ORGLA12G0082800, ORGLA12G0083900, ORGLA12G0089600, ORGLA12G0096400,
ORGLA12G0098400, ORGLA12G0100000, ORGLA12G0101200, ORGLA12G0109300, ORGLA12G0112300, ORGLA12G0114600, ORGLA12G0117600, ORGLA12G0119500, ORGLA12G0121400, ORGLA12G0123400, ORGLA12G0124000, ORGLA12G0126200, ORGLA12G0127800, ORGLA12G0129600, ORGLA12G0129800, ORGLA12G0133800, ORGLA12G0139700, ORGLA12G0140200, ORGLA12G0141400, ORGLA12G0142600, ORGLA12G0146100, ORGLA12G0148800, ORGLA12G0154300, ORGLA12G0157500, ORGLA12G0164200,
ORGLA12G0164700, ORGLA12G0166600, ORGLA12G0168600, ORGLA12G0170400, ORGLA12G0171200, ORGLA12G0171500, ORGLA12G0172400, ORGLA12G0174600, ORGLA12G0186200, ORGLA12G0189100, ORGLA12G0192900, ORGLA12G0198200, ORGLA12G0198700, ORGLA12G0205800, ORGLA12G0206300, psaA, psbB
